Isoleucine, leucine, valine biosynthesis in Nitrosococcus halophilus Nc 4

Genome GCF_000024725.1 (Gammaproteobacteria); 10 of 11 orthologous groups present.

- IlvA, Threonine deaminase (COG1171; EC 4.3.1.19): NHAL_RS02630 (WP_013031615.1, 509 aa), NHAL_RS17380 (WP_238985386.1, 412 aa)
  L-threonine = 2-oxobutanoate + NH4(+)
- IlvB, Acetolactate synthase large subunit (COG0028; EC 2.2.1.6): NHAL_RS03210 (WP_013031729.1, 582 aa), NHAL_RS06390 (WP_013032348.1, 383 aa), NHAL_RS06830 (WP_013032443.1, 606 aa)
  2 pyruvate + H(+) = (2S)-2-acetolactate + CO2
- IlvH, Acetolactate synthase small subunit (COG0440; EC 2.2.1.6): NHAL_RS03215 (WP_013031730.1, 164 aa)
  2 pyruvate + H(+) = (2S)-2-acetolactate + CO2
- IlvC, Ketol-acid reductoisomerase (COG0059; EC 1.1.1.86): NHAL_RS03220 (WP_013031731.1, 338 aa)
  (1) (2R)-2,3-dihydroxy-3-methylbutanoate + NADP(+) = (2S)-2-acetolactate + NADPH + H(+). (2) (2R,3R)-2,3-dihydroxy-3-methylpentanoate + NADP(+) = (S)-2-ethyl-2-hydroxy-3-oxobutanoate + NADPH + H(+)
- IlvD, Dihydroxyacid dehydratase (COG0129; EC 4.2.1.9): NHAL_RS15900 (WP_013034170.1, 623 aa)
  (2R)-2,3-dihydroxy-3-methylbutanoate = 3-methyl-2-oxobutanoate + H2O
- LeuA, Isopropylmalate synthase (COG0119; EC 2.3.3.13): NHAL_RS03230 (WP_013031733.1, 511 aa), NHAL_RS12185 (WP_041354931.1, 306 aa)
  3-methyl-2-oxobutanoate + acetyl-CoA + H2O = (2S)-2-isopropylmalate + CoA + H(+)
- LeuC, 3-isopropylmalate dehydratase large subunit (COG0065; EC 4.2.1.33): NHAL_RS01355 (WP_013031367.1, 469 aa)
  (2R,3S)-3-isopropylmalate = (2S)-2-isopropylmalate
- LeuD, 3-isopropylmalate dehydratase small subunit (COG0066; EC 4.2.1.33): NHAL_RS09525 (WP_013032935.1, 216 aa)
  (2R,3S)-3-isopropylmalate = (2S)-2-isopropylmalate
- IlvE, Branched-chain amino acid aminotransferase (COG0115; EC 2.6.1.42): NHAL_RS00870 (WP_013031280.1, 309 aa), NHAL_RS02830 (WP_013031655.1, 287 aa), NHAL_RS15150 (WP_013034022.1, 273 aa)
  L-leucine + 2-oxoglutarate = 4-methyl-2-oxopentanoate + L-glutamate
- AspB, Alanine aminotransferase (COG0436; EC 2.6.1.2): NHAL_RS03545 (WP_013031798.1, 393 aa), NHAL_RS13090 (WP_013033635.1, 386 aa), NHAL_RS13415 (WP_013033692.1, 399 aa), NHAL_RS15455 (WP_013034084.1, 431 aa), NHAL_RS15595 (WP_013034111.1, 395 aa)
  L-alanine + 2-oxoglutarate = pyruvate + L-glutamate
Not found in this genome: TyrB (COG1448)
